Valine biosynthesis

Organism: Capsicum annuum
Source: Plant Reactome R-CAN-1119600; GO: L-valine biosynthetic process (GO:0009099)

Inferred computationally, by protein orthology, from the curated rice pathway; names of forms and residue numbers follow that pathway's proteins.

Part of: Amino acid biosynthesis

Steps in order:

Step 1. acetolactate synthase
Equation: 2 PYR => 2-acetolactate + CO2
Location: cytosol
Catalyst: acetolactate synthase, acetolactate synthase activity (EC 2.2.1.6)
Where:
  PYR = pyruvate
  2-acetolactate = (2S)-2-hydroxy-2-methyl-3-oxobutanoic acid
  acetolactate synthase = any of LOC107850416, Homologues of ACT domain containing protein (LOC_OS02G39570.1), Homologues of Indole-3-pyruvic acid decarboxylase (LOC_OS07G49250.1), LOC107841787, Homologues of tartronate-semialdehyde synthase
  Homologues of ACT domain containing protein (LOC_OS02G39570.1) = any of LOC107863691, LOC107850416
  Homologues of Indole-3-pyruvic acid decarboxylase (LOC_OS07G49250.1) = any of T459_33210, LOC107845990
  Homologues of tartronate-semialdehyde synthase = any of T459_33210, LOC107845990
Next: step 2

Step 2. ketol-acid reductoisomerase
Equation: 2-acetolactate + NADPH + H+ => 2,3-dihydroxy-isovalerate + NADP+
Location: cytosol
Catalyst: Homologues of ketol-acid reductoisomerase (LOC_OS05G49800.1), ketol-acid reductoisomerase activity (EC 1.1.1.86)
Where:
  2,3-dihydroxy-isovalerate = (R)-2,3-dihydroxy-3-methylbutanoic acid
  Homologues of ketol-acid reductoisomerase (LOC_OS05G49800.1) = any of T459_23891, T459_23887, T459_20336
Next: step 3

Step 3. dihydroxy-acid dehydratase
Equation: 2,3-dihydroxy-isovalerate => H2O + KIV
Location: cytosol
Catalyst: T459_15320, dihydroxy-acid dehydratase activity (EC 4.2.1.9)
Where:
  KIV = 3-methyl-2-oxobutanoate
Next: step 4
Leads on, in another pathway, to: 2-isopropylmalate synthase (in Leucine biosynthesis); Branched-chain amino acid aminotransferase (in Pantothenate biosynthesis I)

Step 4. branched-chain amino acid aminotransferase - reverse
Equation: L-Glu + KIV => L-Val + 2OG
Location: cytosol
Where:
  L-Glu = L-glutamate(1-)
  L-Val = L-valine zwitterion
  2OG = 2-oxoglutarate(2-)

Participating genes (9): LOC107841787, LOC107845990, LOC107850416, LOC107863691, T459_15320, T459_20336, T459_23887, T459_23891, T459_33210